A KEGG organism pathway
Organism: Flagellimonas maritima (Prokaryotes > Bacteria > Bacteroidota > Flagellimonas)
Projected from a reference pathway through KEGG orthologs, so not all of it need apply to this organism.

Reaction sequence 1:
1) Pyruvate + Thiamin diphosphate => 2-(alpha-Hydroxyethyl)thiamine diphosphate. Pyruvate + Thiamin diphosphate <=> 2-(alpha-Hydroxyethyl)thiamine diphosphate + CO2 (R00014, EC 1.2.4.1). Catalysed by pyruvate dehydrogenase E1 component subunit alpha: pdhA (HME9304_00862); pyruvate dehydrogenase E1 component subunit beta: pdhB (HME9304_02233).
2) 2-(alpha-Hydroxyethyl)thiamine diphosphate + Enzyme N6-(lipoyl)lysine <=> [Dihydrolipoyllysine-residue acetyltransferase] S-acetyldihydrolipoyllysine + Thiamin diphosphate (R03270, EC 1.2.4.1). Catalysed by pyruvate dehydrogenase E1 component subunit alpha: pdhA; pyruvate dehydrogenase E1 component subunit beta: pdhB.
3) [Dihydrolipoyllysine-residue acetyltransferase] S-acetyldihydrolipoyllysine <=> Acetyl-CoA + Enzyme N6-(dihydrolipoyl)lysine. Acetyl-CoA + Enzyme N6-(dihydrolipoyl)lysine <=> CoA + [Dihydrolipoyllysine-residue acetyltransferase] S-acetyldihydrolipoyllysine (R02569, EC 2.3.1.12). Catalysed by pyruvate dehydrogenase E2 component (dihydrolipoyllysine-residue acetyltransferase): dlaT (HME9304_00861).
  Alternative to steps 1-3: Pyruvate => Acetyl-CoA. Pyruvate + CoA + NAD+ <=> Acetyl-CoA + CO2 + NADH + H+ (R00209, EC 1.2.1.104). Catalysed by pyruvate dehydrogenase E1 component subunit alpha: pdhA; pyruvate dehydrogenase E1 component subunit beta: pdhB; dihydrolipoyl dehydrogenase: HME9304_02676, pdhD (HME9304_03314); pyruvate dehydrogenase E2 component (dihydrolipoyllysine-residue acetyltransferase): dlaT.
4) Enzyme N6-(dihydrolipoyl)lysine <=> Enzyme N6-(lipoyl)lysine. Enzyme N6-(dihydrolipoyl)lysine + NAD+ <=> Enzyme N6-(lipoyl)lysine + NADH + H+ (R07618, EC 1.8.1.4). Catalysed by dihydrolipoyl dehydrogenase: HME9304_02676, pdhD.

Reaction sequence 2:
1) Phosphoenolpyruvate + CO2 => Oxaloacetate. Orthophosphate + Oxaloacetate <=> H2O + Phosphoenolpyruvate + CO2 (R00345, EC 4.1.1.31). Catalysed by phosphoenolpyruvate carboxylase: HME9304_02441.
2) Oxaloacetate <=> (S)-Malate. (S)-Malate + NAD+ <=> Oxaloacetate + NADH + H+ (R00342, EC 1.1.1.37). Catalysed by malate dehydrogenase: HME9304_00562.

Further reactions:
  (S)-Malate <=> Pyruvate + CO2. (S)-Malate + NADP+ <=> Pyruvate + CO2 + NADPH + H+ (R00216, EC 1.1.1.40). Catalysed by malate dehydrogenase (oxaloacetate-decarboxylating)(NADP+): maeB (HME9304_02123).
  Pyruvate <=> Phosphoenolpyruvate. ATP + Pyruvate + H2O <=> AMP + Phosphoenolpyruvate + Orthophosphate (R00199, EC 2.7.9.2). Catalysed by pyruvate, water dikinase: ppsA (HME9304_01753).
  Phosphoenolpyruvate => Pyruvate. ATP + Pyruvate <=> ADP + Phosphoenolpyruvate (R00200, EC 2.7.1.40). Catalysed by pyruvate kinase: HME9304_01014, HME9304_01346.
  Acetate <=> Acetyl adenylate. ATP + Acetate <=> Diphosphate + Acetyl adenylate (R00316, EC 6.2.1.1). Catalysed by acetyl-CoA synthetase: acsS (HME9304_02902).
  Acetyl adenylate <=> Acetyl-CoA. Acetyl adenylate + CoA <=> AMP + Acetyl-CoA (R00236, EC 6.2.1.1). Catalysed by acetyl-CoA synthetase: acsS.
  Acetyl-CoA => Acetoacetyl-CoA. 2 Acetyl-CoA <=> CoA + Acetoacetyl-CoA (R00238, EC 2.3.1.9). Catalysed by acetyl-CoA C-acetyltransferase: atoB (HME9304_02770).
  Pyruvate => Oxaloacetate. ATP + Pyruvate + HCO3- <=> ADP + Orthophosphate + Oxaloacetate (R00344, EC 6.4.1.1). Catalysed by pyruvate carboxylase subunit A: accC (HME9304_00293).
  Pyruvate => Acetate. Pyruvate + Ubiquinone + H2O <=> Acetate + Ubiquinol + CO2 (R03145, EC 1.2.5.1). Catalysed by pyruvate dehydrogenase (quinone): ipdC (HME9304_00174).
  Acetyl-CoA => Malonyl-CoA. ATP + Acetyl-CoA + HCO3- <=> ADP + Orthophosphate + Malonyl-CoA (R00742, EC 6.4.1.2). Catalysed by acetyl-CoA carboxylase, biotin carboxylase subunit: HME9304_01453; acetyl-CoA carboxylase carboxyl transferase subunit alpha: accA (HME9304_02594); acetyl-CoA carboxylase carboxyl transferase subunit beta: accD (HME9304_02337); acetyl-CoA carboxylase biotin carboxyl carrier protein: HME9304_01454.
  Acetyl-CoA => alpha-Isopropylmalate. alpha-Isopropylmalate + CoA <=> Acetyl-CoA + 3-Methyl-2-oxobutanoic acid + H2O (R01213, EC 2.3.3.13). Catalysed by 2-isopropylmalate synthase: leuA (HME9304_03361).
  Oxaloacetate <=> Phosphoenolpyruvate. ATP + Oxaloacetate <=> ADP + Phosphoenolpyruvate + CO2 (R00341, EC 4.1.1.49). Catalysed by phosphoenolpyruvate carboxykinase (ATP): pckA (HME9304_01112), HME9304_02052.
  Phosphoenolpyruvate => Pyruvate. Nucleoside triphosphate + Pyruvate <=> NDP + Phosphoenolpyruvate (R02320, EC 2.7.1.40). Catalysed by pyruvate kinase: HME9304_01014, HME9304_01346.
  (S)-Malate <=> Fumarate. (S)-Malate <=> Fumarate + H2O (R01082, EC 4.2.1.2). Catalysed by fumarate hydratase, class II: fumC (HME9304_02972).
  (S)-Lactate => Pyruvate. (S)-Lactate + 2 Ferricytochrome c <=> Pyruvate + 2 Ferrocytochrome c + 2 H+ (R00196, EC 1.1.2.3). Catalysed by L-lactate dehydrogenase (cytochrome): lldD (HME9304_00212).
  Acetaldehyde <=> Acetate. Acetaldehyde + NAD+ + H2O <=> Acetate + NADH + H+ (R00710, EC 1.2.1.3). Catalysed by aldehyde dehydrogenase (NAD+): feaB (HME9304_02574).
  Methylglyoxal <=> (S)-Lactaldehyde. (S)-Lactaldehyde + NADP+ <=> Methylglyoxal + NADPH + H+ (R02260, EC 1.1.1.283). Catalysed by methylglyoxal/glyoxal reductase: dkgA (HME9304_01592).

Compounds on the reference map, across all species:
Pyruvate; Acetyl-CoA; Acetate; Oxaloacetate; Succinate; Formate; Thiamin diphosphate; Phosphoenolpyruvate; Malonyl-CoA; Acetaldehyde; Fumarate; (S)-Malate; (S)-Lactate; Acetyl phosphate; (R)-Lactate; Acetoacetyl-CoA; (S)-Lactaldehyde; Ethanol; Methylglyoxal; (R)-Lactaldehyde; (R)-2-Hydroxybutane-1,2,4-tricarboxylate; (R)-2-Ethylmalate; alpha-Isopropylmalate; Acetylenedicarboxylate; (R)-S-Lactoylglutathione; 2-Hydroxyethylenedicarboxylate; 2-(alpha-Hydroxyethyl)thiamine diphosphate; Acetyl adenylate; 2-Propylmalate; Enzyme N6-(lipoyl)lysine; Enzyme N6-(dihydrolipoyl)lysine; [Dihydrolipoyllysine-residue acetyltransferase] S-acetyldihydrolipoyllysine

This pathway is Pyruvate metabolism - Flagellimonas maritima.
KEGG pathway spon00620
Class: Metabolism > Carbohydrate metabolism

Modules complete in this genome:
  CAM (Crassulacean acid metabolism), dark (M00168)
  Pyruvate oxidation, pyruvate => acetyl-CoA (M00307)

Related pathways:
  Glycolysis / Gluconeogenesis; Citrate cycle (TCA cycle); Fatty acid biosynthesis; Alanine, aspartate and glutamate metabolism; Glycine, serine and threonine metabolism; Valine, leucine and isoleucine biosynthesis; Lysine biosynthesis; Glyoxylate and dicarboxylate metabolism; Propanoate metabolism; Butanoate metabolism; Nicotinate and nicotinamide metabolism
